Organism: Polynucleobacter hirudinilacicola. Proteins placed by automatic annotation (unreviewed entries).

Sub-pathway: 7,8-dihydroneopterin triphosphate from GTP
Step 1 of 1: GTP cyclohydrolase I (EC 3.5.4.16). Genes: folE2 (B6A14_05245, A0A210RW84), B6A14_03115 (A0A210RYZ5)
  GTP + H2O = 7,8-dihydroneopterin 3'-triphosphate + formate + H(+) [RHEA:17473]

Pathway: 7,8-dihydroneopterin triphosphate biosynthesis (cofactor biosynthesis) in Polynucleobacter hirudinilacicola.
